UMP biosynthesis via de novo pathway in Trichoderma asperellum CBS 433.97

Class: Pyrimidine metabolism. Proteins placed by automatic annotation (unreviewed entries).

Sub-pathway: (S)-dihydroorotate from bicarbonate
Step 2 of 3: aspartate carbamoyltransferase (EC 2.1.3.2); carbamoyl-phosphate synthase (glutamine-hydrolyzing) (EC 6.3.5.5); carbamoyl-phosphate synthase (ammonia) (EC 6.3.4.16); glutaminase (EC 3.5.1.2). Genes: M441DRAFT_159794 (A0A2T3ZLN6)
  carbamoyl phosphate + L-aspartate = N-carbamoyl-L-aspartate + phosphate + H(+) [RHEA:20013]
  hydrogencarbonate + L-glutamine + 2 ATP + H2O = carbamoyl phosphate + L-glutamate + 2 ADP + phosphate + 2 H(+) [RHEA:18633]
  hydrogencarbonate + NH4(+) + 2 ATP = carbamoyl phosphate + 2 ADP + phosphate + 2 H(+) [RHEA:18029]
  L-glutamine + H2O = L-glutamate + NH4(+) [RHEA:15889]

Sub-pathway: UMP from orotate
Step 1 of 2: orotate phosphoribosyltransferase (EC 2.4.2.10). Genes: M441DRAFT_159121 (A0A2T3ZKN6)
  orotidine 5'-phosphate + diphosphate = orotate + 5-phospho-alpha-D-ribose 1-diphosphate [RHEA:10380]

Not placed at a step:
Other members. Genes: M441DRAFT_194121 (A0A2T3Z7X6), M441DRAFT_370834 (A0A2T3ZEY6)
